Organism: Paenirhodobacter enshiensis. Proteins placed by automatic annotation (unreviewed entries).

Sub-pathway: 1,4-dihydroxy-2-naphthoate from chorismate
Step 6 of 7: 1,4-dihydroxy-2-naphthoyl-CoA synthase (EC 4.1.3.36). Genes: menB (CG50_00775, A0A086XXT2)
  2-succinylbenzoyl-CoA + H(+) = 1,4-dihydroxy-2-naphthoyl-CoA + H2O [RHEA:26562]

Pathway: 1,4-dihydroxy-2-naphthoate biosynthesis (quinol/quinone metabolism) in Paenirhodobacter enshiensis.
